Organism: Herbiconiux SALV-R1, genome GCF_013113715.1 (Actinomycetota); 12 of 18 orthologous groups of one pathway present.

- GlpA, Glycerol-3-phosphate dehydrogenase (COG0578; EC 1.1.5.3): HL652_RS01500 (WP_171703667.1, 576 aa), HL652_RS10835 (WP_171705327.1, 579 aa)
- GpsA, Glycerol-3-phosphate dehydrogenase (COG0240; EC 1.1.1.94): HL652_RS10915 (WP_253743193.1, 382 aa)
- DAK1, Dihydroxyacetone kinase (COG2376; EC 2.7.1.29;EC 2.7.1.121): HL652_RS02805 (WP_171703890.1, 236 aa), HL652_RS07095 (WP_171704681.1, 333 aa), HL652_RS07100 (WP_171704682.1, 226 aa), HL652_RS21635 (WP_253743803.1, 334 aa)
- Idi, Isopentenyldiphosphate isomerase (COG1443; EC 5.3.3.2): HL652_RS18490 (WP_171706672.1, 175 aa)
- LldD, Isopentenyl-diphosphate delta-isomerase (COG1304; EC 5.3.3.2): HL652_RS02425 (WP_171703823.1, 424 aa), HL652_RS05855 (WP_171704419.1, 444 aa)
- Dxr, 1-deoxy-D-xylulose 5-phosphate reductoisomerase (COG0743; EC 1.1.1.267): HL652_RS06235 (WP_171704526.1, 361 aa)
- IspA, Geranylgeranyl pyrophosphate synthase (COG0142; EC 2.5.1.10): HL652_RS06565 (WP_253743693.1, 368 aa), HL652_RS14990 (WP_171706054.1, 360 aa), HL652_RS18485 (WP_253743449.1, 356 aa)
- IspD, 2-C-methyl-D-erythritol 4-phosphate cytidylyltransferase (COG1211; EC 2.7.7.60): HL652_RS01845 (WP_171703728.1, 398 aa)
- IspE, 4-diphosphocytidyl-2-C-methyl-D-erythritol 2-phosphate synthase (COG1947; EC 2.7.1.148): HL652_RS03740 (WP_171704051.1, 311 aa)
- IspF, 2-C-methyl-D-erythritol 2,4-cyclodiphosphate synthase (COG0245; EC 4.6.1.12): HL652_RS01845 (WP_171703728.1, 398 aa)
- IspG, 4-hydroxy-3-methylbut-2-enyl diphosphate synthase IspG/GcpE (COG0821; EC 1.17.7.1;EC 1.17.7.3): HL652_RS06245 (WP_171707215.1, 376 aa)
- IspH, 4-Hydroxy-3-methylbut-2-enyl diphosphate reductase IspH (COG0761; EC 1.17.7.4): HL652_RS10245 (WP_171707285.1, 344 aa)
Not found in this genome: GldA (COG0371), PksG (COG3425), HMG1 (COG1257), ERG12 (COG1577), ERG8 (COG3890), MVD1 (COG3407)

Pathway or system: Isoprenoid biosynthesis.
